Organism: Beta vulgaris
Source: MapMan bin assignment (PLAZA 5.0)

Cytosolic (1):
EL10Ac9g22944

Plastidial (1):
EL10Ac3g06522

MapMan bin: Nutrient uptake > nitrogen assimilation > ammonium assimilation > glutamine synthetase activities
Identifier: 25.1.4.1
Parent bin: Nutrient uptake > nitrogen assimilation > ammonium assimilation
Child terms with annotated genes: Nutrient uptake > nitrogen assimilation > ammonium assimilation > glutamine synthetase activities > cytosolic glutamine synthetase (GLN1) (1); Nutrient uptake > nitrogen assimilation > ammonium assimilation > glutamine synthetase activities > plastidial glutamine synthetase (GLN2) (1)
